Organism: Mus musculus (translated from human by orthology)
Evidence: text mining, prediction, high-throughput screens or automatic expansion of pathway diagrams; not curated as such by hand

Text-mined or predicted regulation:
- Transcription factors without a cited paper, each regulates transcription of [this gene product]: Cebpa, Ctcf, Egr1, Foxa1, Hnf4a, Mitf, Stat1, Tfap2c, Znf263 [PAZAR, DoRothEA confidence D]; Foxp2, Kdm5b, Klf4, Klf9, Mynn, Nr2f1, Snai2 [ReMap, DoRothEA confidence D]; Myc [ENCODE-proximal]

Target: Cep170b
Identifier: Q80U49
Protein name: Centrosomal protein of 170 kDa protein B